Murein Recycling in Pseudohaliea rubra DSM 19751
Subsystem of EMBL GEMs Pseudohaliea rubra DSM 19751, a genome-scale metabolic model of Pseudohaliea rubra DSM 19751. It holds 24 reactions and 15 genes.
The model file names no subsystems; reactions are grouped by the subsystem or pathway that their identifiers have in BiGG, VMH, KEGG or MetaCyc, so a group may be only a fragment of its pathway.

1. Murein D,D-endopeptidase (murein4px4px4p) (periplasm)
   H2O + Three disacharide linked murein units (tetrapeptide crosslinked tetrapeptide (A2pm->D-ala) & tetrapeptide corsslinked tetrapeptide (A2pm->D-ala)) (middle of chain) => Three disacharide linked murein units (tetrapeptide crosslinked tetrapeptide (A2pm->D-ala), one uncrosslinked tetrapaptide) (middle of chain)  (periplasm)

2. Murein lytic transglycosylase (murein4px4p4p) (periplasm)
   Three disacharide linked murein units (tetrapeptide crosslinked tetrapeptide (A2pm->D-ala), one uncrosslinked tetrapaptide) (middle of chain) => N-Acetyl-D-glucosamine(anhydrous)N-Acetylmuramyl-tetrapeptide + Two disacharide linked murein units, tetrapeptide corsslinked tetrapeptide (A2pm->D-ala) (middle of chain)  (periplasm)
   Genes: WP_035513926.1 or WP_052094412.1 or WP_052094415.1 or WP_052094428.1 or WP_084592369.1

3. N-Acetyl-D-glucosamine(anhydrous)N-Acetylmuramyl-tetrapeptide amidase (periplasm)
   N-Acetyl-D-glucosamine(anhydrous)N-Acetylmuramyl-tetrapeptide + H2O => L-alanine-D-glutamate-meso-2,6-diaminoheptanedioate-D-alanine + N-Acetyl-D-glucosamine(anhydrous)N-Acetylmuramic acid  (periplasm)
   Genes: WP_084592686.1

4. Tetrapeptide (LalaDgluMdapDala) transport via ABC system (periplasm)
   ATP [cytosol] + H2O [cytosol] + L-alanine-D-glutamate-meso-2,6-diaminoheptanedioate-D-alanine [periplasm] => L-alanine-D-glutamate-meso-2,6-diaminoheptanedioate-D-alanine [cytosol] + ADP [cytosol] + H+ [cytosol] + Phosphate [cytosol]

5. UDP-N-acetylmuramate:L-alanyl-gamma-D-glutamyl-meso-diaminopimelate-D-alanine ligase
   L-alanine-D-glutamate-meso-2,6-diaminoheptanedioate-D-alanine + ATP + UDP-N-acetylmuramate => ADP + H+ + Phosphate + UDP-N-acetylmuramoyl-L-alanyl-D-gamma-glutamyl-meso-2,6-diaminopimelate-D-alanine  (cytosol)
   Genes: WP_052094286.1

6. UDP-N-acetylmuramoyl-L-alanyl-D-gamma-glutamyl-meso-2,6-diaminopimelate-D-alanine L,D-carboxypeptidase
   H2O + UDP-N-acetylmuramoyl-L-alanyl-D-gamma-glutamyl-meso-2,6-diaminopimelate-D-alanine => D-Alanine + UDP-N-acetylmuramoyl-L-alanyl-D-gamma-glutamyl-meso-2,6-diaminopimelate  (cytosol)

7. GlcNAc-anhMurNAc transport in via proton symport (periplasm)
   N-Acetyl-D-glucosamine(anhydrous)N-Acetylmuramic acid [periplasm] + H+ [periplasm] => N-Acetyl-D-glucosamine(anhydrous)N-Acetylmuramic acid [cytosol] + H+ [cytosol]
   Genes: WP_084592491.1

8. N-Acetyl-D-glucosamine(anhydrous)N-Acetylmuramyl beta -1,4-N-acetylglucosaminidase
   N-Acetyl-D-glucosamine(anhydrous)N-Acetylmuramic acid + H2O => N-Acetyl-D-glucosamine + 1,6-anhydrous-N-Acetylmuramate  (cytosol)

9. N-acetylglucosamine kinase, EC 2.7.1.59
   N-Acetyl-D-glucosamine + ATP => N-Acetyl-D-glucosamine 6-phosphate + ADP + H+  (cytosol)

10. 1,6-anhydrous-N-Acetylmuramate kinase
   1,6-anhydrous-N-Acetylmuramate + ATP + H2O => N-acetylmuramate 6-phosphate + ADP + H+  (cytosol)
   Genes: WP_052094342.1

11. GlcNAc-anhMurNAc tetrapeptide transport in via proton symport (periplasm)
   N-Acetyl-D-glucosamine(anhydrous)N-Acetylmuramyl-tetrapeptide [periplasm] + H+ [periplasm] => N-Acetyl-D-glucosamine(anhydrous)N-Acetylmuramyl-tetrapeptide [cytosol] + H+ [cytosol]
   Genes: WP_084592491.1

12. N-Acetyl-D-glucosamine(anhydrous)N-Acetylmuramyl-tetrapeptide amidase
   N-Acetyl-D-glucosamine(anhydrous)N-Acetylmuramyl-tetrapeptide + H2O => L-alanine-D-glutamate-meso-2,6-diaminoheptanedioate-D-alanine + N-Acetyl-D-glucosamine(anhydrous)N-Acetylmuramic acid  (cytosol)
   Genes: WP_035517720.1

13. Murein D,D-endopeptidase (murein4px4p) (periplasm)
   H2O + Two disacharide linked murein units, tetrapeptide corsslinked tetrapeptide (A2pm->D-ala) (middle of chain) => Two linked disacharide tetrapeptide murein units (uncrosslinked, middle of chain)  (periplasm)

14. Murein lytic transglycosylase (murein4p4p) (periplasm)
   Two linked disacharide tetrapeptide murein units (uncrosslinked, middle of chain) => 2 N-Acetyl-D-glucosamine(anhydrous)N-Acetylmuramyl-tetrapeptide  (periplasm)
   Genes: WP_035513926.1 or WP_052094412.1 or WP_052094415.1 or WP_052094428.1 or WP_084592369.1

15. Murein L,D-endopeptidase (murein5px3p) (periplasm)
   H2O + Two disacharide linked murein units, pentapeptide corsslinked tripeptide (A2pm->A2pm) (middle of chain) => Two linked disacharide pentapeptide and tripeptide murein units (uncrosslinked, middle of chain)  (periplasm)
   Genes: WP_035515439.1 or WP_035516679.1 or WP_035517627.1 or WP_052094768.1 or WP_084592428.1

16. Murein lytic transglycosylase (murein4p3p) (periplasm)
   Two linked disacharide tetrapeptide and tripeptide murein units (uncrosslinked, middle of chain) => N-Acetyl-D-glucosamine(anhydrous)N-Acetylmuramyl-tripeptide + N-Acetyl-D-glucosamine(anhydrous)N-Acetylmuramyl-tetrapeptide  (periplasm)
   Genes: WP_035513926.1 or WP_052094412.1 or WP_052094415.1 or WP_052094428.1 or WP_084592369.1

17. N-Acetyl-D-glucosamine(anhydrous)N-Acetylmuramyl-tripeptide amidase (periplasm)
   N-Acetyl-D-glucosamine(anhydrous)N-Acetylmuramyl-tripeptide + H2O => L-alanine-D-glutamate-meso-2,6-diaminoheptanedioate + N-Acetyl-D-glucosamine(anhydrous)N-Acetylmuramic acid  (periplasm)
   Genes: WP_084592686.1

18. Tripeptide (LalaDgluMdap) transport via ABC system (periplasm)
   ATP [cytosol] + H2O [cytosol] + L-alanine-D-glutamate-meso-2,6-diaminoheptanedioate [periplasm] => L-alanine-D-glutamate-meso-2,6-diaminoheptanedioate [cytosol] + ADP [cytosol] + H+ [cytosol] + Phosphate [cytosol]

19. UDP-N-acetylmuramate:L-alanyl-gamma-D-glutamyl-meso-diaminopimelate ligase
   L-alanine-D-glutamate-meso-2,6-diaminoheptanedioate + ATP + UDP-N-acetylmuramate => ADP + H+ + Phosphate + UDP-N-acetylmuramoyl-L-alanyl-D-gamma-glutamyl-meso-2,6-diaminopimelate  (cytosol)
   Genes: WP_052094286.1

20. GlcNAc-anhMurNAc tripeptide transport in via proton symport (periplasm)
   N-Acetyl-D-glucosamine(anhydrous)N-Acetylmuramyl-tripeptide [periplasm] + H+ [periplasm] => N-Acetyl-D-glucosamine(anhydrous)N-Acetylmuramyl-tripeptide [cytosol] + H+ [cytosol]
   Genes: WP_084592491.1

21. N-Acetyl-D-glucosamine(anhydrous)N-Acetylmuramyl-tripeptide amidase
   N-Acetyl-D-glucosamine(anhydrous)N-Acetylmuramyl-tripeptide + H2O => L-alanine-D-glutamate-meso-2,6-diaminoheptanedioate + N-Acetyl-D-glucosamine(anhydrous)N-Acetylmuramic acid  (cytosol)
   Genes: WP_035517720.1

22. N-Acetyl-D-glucosamine(anhydrous)N-Acetylmuramyl-tripeptide beta -1,4-N-acetylglucosaminidase
   N-Acetyl-D-glucosamine(anhydrous)N-Acetylmuramyl-tripeptide + H2O => N-Acetyl-D-glucosamine + 1,6-anhydrous-N-Acetylmuramyl-tripeptide  (cytosol)

23. Anhydrous-N-Acetylmuramyl-tripeptide amidase
   1,6-anhydrous-N-Acetylmuramyl-tripeptide + H2O => L-alanine-D-glutamate-meso-2,6-diaminoheptanedioate + 1,6-anhydrous-N-Acetylmuramate  (cytosol)
   Genes: WP_035517720.1

24. Murein lytic transglycosylase (murein3p3p) (periplasm)
   Two linked disacharide tripeptide murein units (uncrosslinked, middle of chain) => 2 N-Acetyl-D-glucosamine(anhydrous)N-Acetylmuramyl-tripeptide  (periplasm)
   Genes: WP_035513926.1 or WP_052094412.1 or WP_052094415.1 or WP_052094428.1 or WP_084592369.1

Genes: WP_035517720.1, WP_084592686.1, WP_084592491.1, WP_052094342.1, WP_035515439.1, WP_035516679.1, WP_035517627.1, WP_052094768.1, WP_084592428.1, WP_035513926.1, WP_052094412.1, WP_052094415.1, WP_052094428.1, WP_084592369.1, WP_052094286.1